# Aminoacyl-tRNA biosynthesis - Opisthocomus hoazin (hoatzin)
KEGG pathway oha00970
Organism: Opisthocomus hoazin (hoatzin) (Eukaryotes > Animals > Birds > other Neoaves)
Projected from a reference pathway through KEGG orthologs, so not all of it need apply to this organism.
Class: Genetic Information Processing > Translation

Reactions:
- L-Tyrosine => L-Tyrosyl-tRNA(Tyr). ATP + L-Tyrosine + tRNA(Tyr) <=> AMP + Diphosphate + L-Tyrosyl-tRNA(Tyr) (R02918, EC 6.1.1.1). Catalysed by tyrosyl-tRNA synthetase: YARS2 (104336049), YARS1 (104338426).
- L-Alanine => L-Alanyl-tRNA. ATP + L-Alanine + tRNA(Ala) <=> AMP + Diphosphate + L-Alanyl-tRNA (R03038, EC 6.1.1.7). Catalysed by alanyl-tRNA synthetase: AARS2 (104326692), AARS1 (104328613).
- L-Arginine => L-Arginyl-tRNA(Arg). ATP + L-Arginine + tRNA(Arg) <=> AMP + Diphosphate + L-Arginyl-tRNA(Arg) (R03646, EC 6.1.1.19). Catalysed by arginyl-tRNA synthetase: RARS1 (104332190), RARS2 (104333500).
- L-Asparagine => L-Asparaginyl-tRNA(Asn). ATP + L-Asparagine + tRNA(Asn) <=> AMP + Diphosphate + L-Asparaginyl-tRNA(Asn) (R03648, EC 6.1.1.22). Catalysed by asparaginyl-tRNA synthetase: NARS2 (104326279), NARS1 (104328501).
- L-Asparaginyl-tRNA(Asn) => L-Aspartyl-tRNA(Asn). L-Asparaginyl-tRNA(Asn) + L-Glutamate + Orthophosphate + ADP <=> L-Aspartyl-tRNA(Asn) + L-Glutamine + ATP + H2O (R04212, EC 6.3.5.6). Catalysed by aspartyl-tRNA(Asn)/glutamyl-tRNA(Gln) amidotransferase subunit A: QRSL1 (104331621); aspartyl-tRNA(Asn)/glutamyl-tRNA(Gln) amidotransferase subunit B: GATB (104331680).
- L-Cysteine => L-Cysteinyl-tRNA(Cys). ATP + L-Cysteine + tRNA(Cys) <=> AMP + Diphosphate + L-Cysteinyl-tRNA(Cys) (R03650, EC 6.1.1.16). Catalysed by cysteinyl-tRNA synthetase: CARS2 (104328472), CARS1 (104330157).
- L-Glutamine => Glutaminyl-tRNA. ATP + L-Glutamine + tRNA(Gln) <=> AMP + Diphosphate + Glutaminyl-tRNA (R03652, EC 6.1.1.18). Catalysed by glutaminyl-tRNA synthetase: QARS1 (104331354).
- Glutaminyl-tRNA => L-Glutamyl-tRNA(Gln). Glutaminyl-tRNA + L-Glutamate + Orthophosphate + ADP <=> L-Glutamyl-tRNA(Gln) + L-Glutamine + ATP + H2O (R03905, EC 6.3.5.7). Catalysed by aspartyl-tRNA(Asn)/glutamyl-tRNA(Gln) amidotransferase subunit A: QRSL1; aspartyl-tRNA(Asn)/glutamyl-tRNA(Gln) amidotransferase subunit B: GATB.
- Glycine => Glycyl-tRNA(Gly). ATP + Glycine + tRNA(Gly) <=> AMP + Diphosphate + Glycyl-tRNA(Gly) (R03654, EC 6.1.1.14). Catalysed by glycyl-tRNA synthetase: GARS1 (104337105).
- L-Histidine => L-Histidyl-tRNA(His). ATP + L-Histidine + tRNA(His) <=> AMP + Diphosphate + L-Histidyl-tRNA(His) (R03655, EC 6.1.1.21). Catalysed by histidyl-tRNA synthetase: HARS1 (104328274), 104328282.
- L-Isoleucine => L-Isoleucyl-tRNA(Ile). ATP + L-Isoleucine + tRNA(Ile) <=> AMP + Diphosphate + L-Isoleucyl-tRNA(Ile) (R03656, EC 6.1.1.5). Catalysed by isoleucyl-tRNA synthetase: IARS2 (104327899), IARS1 (104332057).
- L-Leucine => L-Leucyl-tRNA. ATP + L-Leucine + tRNA(Leu) <=> AMP + Diphosphate + L-Leucyl-tRNA (R03657, EC 6.1.1.4). Catalysed by leucyl-tRNA synthetase: LARS1 (104327529), LARS2 (104335766).
- L-Lysine => L-Lysyl-tRNA. ATP + L-Lysine + tRNA(Lys) <=> AMP + Diphosphate + L-Lysyl-tRNA (R03658, EC 6.1.1.6). Catalysed by lysyl-tRNA synthetase, class II: KARS1 (104339265).
- L-Methionine => L-Methionyl-tRNA. ATP + L-Methionine + tRNA(Met) <=> AMP + Diphosphate + L-Methionyl-tRNA (R03659, EC 6.1.1.10). Catalysed by methionyl-tRNA synthetase: MARS2 (104327442).
- L-Methionyl-tRNA + 10-Formyltetrahydrofolate <=> Tetrahydrofolate + N-Formylmethionyl-tRNA (R03940, EC 2.1.2.9). Catalysed by methionyl-tRNA formyltransferase: MTFMT (104339279).
- L-Phenylalanine => L-Phenylalanyl-tRNA(Phe). ATP + L-Phenylalanine + tRNA(Phe) <=> AMP + Diphosphate + L-Phenylalanyl-tRNA(Phe) (R03660, EC 6.1.1.20). Catalysed by phenylalanyl-tRNA synthetase alpha chain: FARS2 (104327411); phenylalanyl-tRNA synthetase beta chain: FARSB (104337998).
- L-Proline => L-Prolyl-tRNA(Pro). ATP + L-Proline + tRNA(Pro) <=> AMP + Diphosphate + L-Prolyl-tRNA(Pro) (R03661, EC 6.1.1.15). Catalysed by prolyl-tRNA synthetase: PARS2 (104328036); bifunctional glutamyl/prolyl-tRNA synthetase: EPRS1 (104327861).
- L-Threonine => L-Threonyl-tRNA(Thr). ATP + L-Threonine + tRNA(Thr) <=> AMP + Diphosphate + L-Threonyl-tRNA(Thr) (R03663, EC 6.1.1.3). Catalysed by threonyl-tRNA synthetase: TARS3 (104330734), TARS1 (104337666).
- L-Tryptophan => L-Tryptophanyl-tRNA(Trp). ATP + L-Tryptophan + tRNA(Trp) <=> AMP + Diphosphate + L-Tryptophanyl-tRNA(Trp) (R03664, EC 6.1.1.2). Catalysed by tryptophanyl-tRNA synthetase: WARS2 (104327371), WARS1 (104331515).
- L-Aspartate => L-Aspartyl-tRNA(Asp). tRNA(Asp) + L-Aspartate + ATP <=> L-Aspartyl-tRNA(Asp) + Diphosphate + AMP (R05577, EC 6.1.1.12). Catalysed by aspartyl-tRNA synthetase: DARS2 (104333738); aspartyl-tRNA synthetase: DARS1 (104333256).
- L-Glutamate => L-Glutamyl-tRNA(Glu). tRNA(Glu) + L-Glutamate + ATP <=> L-Glutamyl-tRNA(Glu) + Diphosphate + AMP (R05578, EC 6.1.1.17). Catalysed by glutamyl-tRNA synthetase: EARS2 (104327404); bifunctional glutamyl/prolyl-tRNA synthetase: EPRS1.
- L-Seryl-tRNA(Sec) => O-Phosphoseryl-tRNA(Sec). L-Seryl-tRNA(Sec) + ATP <=> O-Phosphoseryl-tRNA(Sec) + ADP (R08223, EC 2.7.1.164). Catalysed by O-phosphoseryl-tRNA(Sec) kinase: PSTK (104339601).
- O-Phosphoseryl-tRNA(Sec) => L-Selenocysteinyl-tRNA(Sec). O-Phosphoseryl-tRNA(Sec) + Selenophosphoric acid + H2O <=> L-Selenocysteinyl-tRNA(Sec) + 2 Orthophosphate (R08224, EC 2.9.1.2). Catalysed by O-phospho-L-seryl-tRNASec:L-selenocysteinyl-tRNA synthase: SEPSECS (104329241).
